Organism: Acidithiobacillus caldus SM-1. Proteins placed by automatic annotation (unreviewed entries).

Sub-pathway: glutathione from L-cysteine and L-glutamate
Step 2 of 2: glutathione synthase (EC 6.3.2.3). Genes: gshB (Atc_0270, F9ZQ64)
  gamma-L-glutamyl-L-cysteine + glycine + ATP = glutathione + ADP + phosphate + H(+) [RHEA:13557]

Pathway: glutathione biosynthesis (sulfur metabolism) in Acidithiobacillus caldus SM-1.
